CDP-diacylglycerol biosynthesis in Melanomma pulvis-pyrius CBS 109.77

Class: Phospholipid metabolism. Proteins placed by automatic annotation (unreviewed entries).

Sub-pathway: CDP-diacylglycerol from sn-glycerol 3-phosphate
Step 3 of 3: phosphatidate cytidylyltransferase (EC 2.7.7.41). Genes: K505DRAFT_356214 (A0A6A6XTP3)
  a 1,2-diacyl-sn-glycero-3-phosphate + CTP + H(+) = a CDP-1,2-diacyl-sn-glycerol + diphosphate [RHEA:16229]

Not placed at a step:
Other members. Genes: K505DRAFT_370107 (A0A6A6XYI9)
